One subsystem of EMBL GEMs Pseudomonas marincola JCM 14761, a genome-scale metabolic model of Pseudomonas marincola JCM 14761: 11 reactions and 12 genes.
The model file names no subsystems; reactions are grouped by the subsystem or pathway that their identifiers have in BiGG, VMH, KEGG or MetaCyc, so a group may be only a fragment of its pathway.

reaction | equation | compartment | EC | gene rule | PMID
Allantoate amidinohydrolase  reversible | Allantoate + H2O <=> (-)-Ureidoglycolate + Urea | cytosol | 3.5.3.4 | WP_090511075.1 | -
Phosphoribosylpyrophosphate synthetase | ATP + Alpha-D-Ribose 5-phosphate <=> AMP + H+ + 5-Phospho-alpha-D-ribose 1-diphosphate | cytosol | 2.7.6.1 | WP_069902053.1 | -
ATP phosphoribosyltransferase | ATP + 5-Phospho-alpha-D-ribose 1-diphosphate => Diphosphate + 1-(5-Phosphoribosyl)-ATP | cytosol | 2.4.2.17 | WP_069898006.1 | -
Phosphoribosyl-ATP pyrophosphatase | H2O + 1-(5-Phosphoribosyl)-ATP => H+ + Diphosphate + 1-(5-Phosphoribosyl)-AMP | cytosol | 3.6.1.31 | WP_069898401.1 | -
Phosphoribosyl-AMP cyclohydrolase | H2O + 1-(5-Phosphoribosyl)-AMP => 1-(5-Phosphoribosyl)-5-[(5-phosphoribosylamino)methylideneamino]imidazole-4-carboxamide | cytosol | 3.5.4.19 | WP_090510135.1 | -
1-(5-phosphoribosyl)-5-[(5-phosphoribosylamino)methylideneamino)imidazole-4-carboxamide isomerase | 1-(5-Phosphoribosyl)-5-[(5-phosphoribosylamino)methylideneamino]imidazole-4-carboxamide <=> 5-[(5-phospho-1-deoxyribulos-1-ylamino)methylideneamino]-1-(5-phosphoribosyl)imidazole-4-carboxamide | cytosol | 5.3.1.16 | WP_069902411.1 | -
Imidazole-glycerol-3-phosphate synthase | L-Glutamine + 5-[(5-phospho-1-deoxyribulos-1-ylamino)methylideneamino]-1-(5-phosphoribosyl)imidazole-4-carboxamide => 5-Amino-1-(5-Phospho-D-ribosyl)imidazole-4-carboxamide + D-erythro-1-(Imidazol-4-yl)glycerol 3-phosphate + L-Glutamate + H+ | cytosol | 4.1.3.- | WP_069902409.1 and WP_090513870.1 | -
Imidazoleglycerol-phosphate dehydratase | D-erythro-1-(Imidazol-4-yl)glycerol 3-phosphate => H2O + 3-(Imidazol-4-yl)-2-oxopropyl phosphate | cytosol | 4.2.1.19 | WP_069902408.1 | -
Histidinol-phosphate transaminase | L-Glutamate + 3-(Imidazol-4-yl)-2-oxopropyl phosphate => 2-Oxoglutarate + L-Histidinol phosphate | cytosol | 2.6.1.9 | WP_090509728.1 | -
Histidinol-phosphatase | H2O + L-Histidinol phosphate => L-Histidinol + Phosphate | cytosol | 3.1.3.15 | WP_090512535.1 | -
Histidinol dehydrogenase | H2O + L-Histidinol + 2 NAD+ => 3 H+ + L-Histidine + 2 NADH | cytosol | 1.1.1.23 | WP_090509726.1 | -

Subsystem: Histidine metabolism